Chorismate biosynthesis in Tardibacter chloracetimidivorans

Class: Metabolic intermediate biosynthesis. Proteins placed by automatic annotation (unreviewed entries).

Sub-pathway: chorismate from D-erythrose 4-phosphate and phosphoenolpyruvate
Step 2 of 7: 3-dehydroquinate synthase (EC 4.2.3.4). Genes: aroB (BSL82_09810, A0A1L3ZVC1)
  7-phospho-2-dehydro-3-deoxy-D-arabino-heptonate = 3-dehydroquinate + phosphate [RHEA:21968]
Step 3 of 7: 3-dehydroquinate dehydratase (EC 4.2.1.10). Genes: aroQ (BSL82_16420, A0A1L3ZYG7)
  3-dehydroquinate = 3-dehydroshikimate + H2O [RHEA:21096]
Step 4 of 7: shikimate dehydrogenase (NADP(+)) (EC 1.1.1.25). Genes: aroE (BSL82_12805, A0A1L3ZWS2)
  shikimate + NADP(+) = 3-dehydroshikimate + NADPH + H(+) [RHEA:17737]
Step 5 of 7: shikimate kinase (EC 2.7.1.71). Genes: aroK (BSL82_09805, A0A1L3ZVA9)
  shikimate + ATP = 3-phosphoshikimate + ADP + H(+) [RHEA:13121]
Step 6 of 7: 3-phosphoshikimate 1-carboxyvinyltransferase (EC 2.5.1.19). Genes: aroA (BSL82_15560, A0A1L3ZY11)
  3-phosphoshikimate + phosphoenolpyruvate = 5-O-(1-carboxyvinyl)-3-phosphoshikimate + phosphate [RHEA:21256]
Step 7 of 7: chorismate synthase (EC 4.2.3.5). Genes: aroC (BSL82_00280, A0A1L3ZZ17)
  5-O-(1-carboxyvinyl)-3-phosphoshikimate = chorismate + phosphate [RHEA:21020]
